A KEGG organism pathway
Organism: Marinobacter flavimaris (Prokaryotes > Bacteria > other Gammaproteobacteria > Marinobacter)
The steps and any description are KEGG's general ones. This genome's genes are matched to them by orthology.
Only part of this genome's gene assignments is listed here.

[Reactions]
* Acetyl-CoA => Acetoacetyl-CoA. 2 Acetyl-CoA <=> CoA + Acetoacetyl-CoA (R00238, EC 2.3.1.9). Catalysed by acetyl-CoA C-acetyltransferase: ACGK9W_10005.
* Glycolate + Oxygen <=> Glyoxylate + Hydrogen peroxide (R00475, EC 1.1.3.15). Catalysed by glycolate dehydrogenase FAD-binding subunit: glcE (ACGK9W_13270); glycolate dehydrogenase iron-sulfur subunit: glcF (ACGK9W_13265).
* Glycine => L-Serine. 5,10-Methylenetetrahydrofolate + Glycine + H2O <=> Tetrahydrofolate + L-Serine (R00945, EC 2.1.2.1). Catalysed by glycine hydroxymethyltransferase: glyA (ACGK9W_21115).
* Glycine => Ammonia. Glycine + Tetrahydrofolate + NAD+ <=> 5,10-Methylenetetrahydrofolate + Ammonia + CO2 + NADH + H+ (R01221, EC 1.4.1.27). Catalysed by glycine cleavage system H protein: gcvH (ACGK9W_20975).
* Acetyl-CoA + Oxaloacetate <=> Citrate. Citrate + CoA <=> Acetyl-CoA + H2O + Oxaloacetate (R00351, EC 2.3.3.1, 2.3.3.5). Catalysed by citrate synthase: gltA (ACGK9W_05125); 2-methylcitrate synthase: prpC (ACGK9W_07555).
* Citrate <=> cis-Aconitate. Citrate <=> cis-Aconitate + H2O (R01325, EC 4.2.1.3). Catalysed by aconitate hydratase A / 2-methylisocitrate dehydratase: acnA (ACGK9W_15325).
* cis-Aconitate <=> Isocitrate. Isocitrate <=> cis-Aconitate + H2O (R01900, EC 4.2.1.3). Catalysed by aconitate hydratase A / 2-methylisocitrate dehydratase: acnA.
* Formate <=> CO2. Formate + NAD+ <=> H+ + CO2 + NADH (R00519, EC 1.17.1.9). Catalysed by formate dehydrogenase iron-sulfur subunit: fdh3B (ACGK9W_18660); formate dehydrogenase beta subunit: ACGK9W_05730.
* Glycolate => Glyoxylate. Glycolate + Acceptor <=> Glyoxylate + Reduced acceptor (R00476, EC 1.1.99.14). Catalysed by glycolate dehydrogenase FAD-binding subunit: glcE; glycolate dehydrogenase iron-sulfur subunit: glcF.
* Hydroxypyruvate <=> 2-Hydroxy-3-oxopropanoate (R01394, EC 5.3.1.22). Catalysed by hydroxypyruvate isomerase: hyi (ACGK9W_15590).
* N-Formylderivatives => Formate. 10-Formyltetrahydrofolate + H2O <=> Formate + Tetrahydrofolate (R00944, EC 3.5.1.10). Catalysed by formyltetrahydrofolate deformylase: purU (ACGK9W_04335).

The pathway described above: Glyoxylate and dicarboxylate metabolism - Marinobacter flavimaris
KEGG pathway mfli00630
Class: Metabolism > Carbohydrate metabolism
